Enterobacterial common antigen biosynthesis in Klebsiella pneumoniae subsp. pneumoniae MGH 78578

Class: Bacterial outer membrane biogenesis. Proteins placed by automatic annotation (unreviewed entries).

Member: dTDP-4-amino-4,6-dideoxygalactose transaminase (EC 2.6.1.59). Genes: wecE (KPN_04291, A6TGH9)
  dTDP-4-amino-4,6-dideoxy-alpha-D-galactose + 2-oxoglutarate = dTDP-4-dehydro-6-deoxy-alpha-D-glucose + L-glutamate [RHEA:10368]
Member: UDP-N-acetylglucosamine 2-epimerase (non-hydrolyzing) (EC 5.1.3.14). Genes: wecB (KPN_04286, A6TGH4)
  UDP-N-acetyl-alpha-D-glucosamine = UDP-N-acetyl-alpha-D-mannosamine [RHEA:17213]
Member: UDP-N-acetyl-D-mannosamine dehydrogenase (EC 1.1.1.336). Genes: wecC (KPN_04287, A6TGH5)
  UDP-N-acetyl-alpha-D-mannosamine + 2 NAD(+) + H2O = UDP-N-acetyl-alpha-D-mannosaminouronate + 2 NADH + 3 H(+) [RHEA:25780]
Member: UDP-N-acetylglucosamine--undecaprenyl-phosphate N-acetylglucosaminephosphotransferase (EC 2.7.8.33). Genes: wecA (KPN_04284, A6TGH2)
  di-trans,octa-cis-undecaprenyl phosphate + UDP-N-acetyl-alpha-D-glucosamine = N-acetyl-alpha-D-glucosaminyl-di-trans,octa-cis-undecaprenyl diphosphate + UMP [RHEA:28090]
Member: TDP-N-acetylfucosamine:lipid II N-acetylfucosaminyltransferase (EC 2.4.1.325). Genes: wecF (KPN_04293, A6TGI1)
  beta-D-ManNAcA-(1->4)-alpha-D-GlcNAc-di-trans,octa-cis-undecaprenyl diphosphate + dTDP-4-acetamido-4,6-dideoxy-alpha-D-galactose = alpha-D-FucNAc4-(1->4)-beta-D-ManNAcA-(1->4)-D-GlcNAc-undecaprenyl diphosphate + dTDP + H(+) [RHEA:28759]
Member: dTDP-4-amino-4,6-dideoxy-D-galactose acyltransferase (EC 2.3.1.210). Genes: wecD (KPN_04290, A6TGH8)
  dTDP-4-amino-4,6-dideoxy-alpha-D-galactose + acetyl-CoA = dTDP-4-acetamido-4,6-dideoxy-alpha-D-galactose + CoA + H(+) [RHEA:34443]
Other members. Genes: yiaH (KPN_03925, A6TFH7), wzz (KPN_04285, A6TGH3), wzx (KPN_04292, A6TGI0), wzy (KPN_04294, A6TGI2)
